Pathway: Fatty acid biosynthesis - Bacteroides salyersiae
KEGG pathway bsal00061
Organism: Bacteroides salyersiae (Prokaryotes > Bacteria > Bacteroidota > Bacteroides)
The steps and any description are KEGG's general ones. This genome's genes are matched to them by orthology.
Only part of this genome's gene assignments is listed here.
Class: Metabolism > Lipid metabolism

Fatty acid biosynthesis, elongation (module M00083, complete in this genome)
(1) Acetyl-[acyl-carrier protein] + Malonyl-[acyl-carrier protein] => Acetoacetyl-[acp]. Acetyl-[acyl-carrier protein] + Malonyl-[acyl-carrier protein] <=> Acetoacetyl-[acp] + CO2 + Acyl-carrier protein (R04355, EC 2.3.1.179). Catalysed by 3-oxoacyl-[acyl-carrier-protein] synthase II: fabF (K6V25_04950).
(2) Acetoacetyl-[acp] <=> (3R)-3-Hydroxybutanoyl-[acyl-carrier protein]. (3R)-3-Hydroxybutanoyl-[acyl-carrier protein] + NADP+ <=> Acetoacetyl-[acp] + NADPH + H+ (R04533, EC 1.1.1.100). Catalysed by 3-oxoacyl-[acyl-carrier protein] reductase: fabG (K6V25_01600), K6V25_09575, K6V25_09645.
(3) (3R)-3-Hydroxybutanoyl-[acyl-carrier protein] <=> But-2-enoyl-[acyl-carrier protein]. (3R)-3-Hydroxybutanoyl-[acyl-carrier protein] <=> But-2-enoyl-[acyl-carrier protein] + H2O (R04428, EC 4.2.1.59). Catalysed by UDP-3-O-[3-hydroxymyristoyl] N-acetylglucosamine deacetylase / 3-hydroxyacyl-[acyl-carrier-protein] dehydratase: K6V25_08765.
(4) But-2-enoyl-[acyl-carrier protein] <=> Butyryl-[acp]. Butyryl-[acp] + NAD+ <=> But-2-enoyl-[acyl-carrier protein] + NADH + H+ (R04429, EC 1.3.1.9). Catalysed by enoyl-[acyl-carrier protein] reductase I: K6V25_08635; enoyl-[acyl-carrier protein] reductase II: K6V25_18675. Alternatively: Butyryl-[acp] + NADP+ <=> But-2-enoyl-[acyl-carrier protein] + NADPH + H+ (R04430, EC 1.3.1.10). Catalysed by enoyl-[acyl-carrier protein] reductase I: K6V25_08635.
(5) Butyryl-[acp] + Malonyl-[acyl-carrier protein] => 3-Oxohexanoyl-[acp]. Butyryl-[acp] + Malonyl-[acyl-carrier protein] <=> 3-Oxohexanoyl-[acp] + CO2 + Acyl-carrier protein (R04952, EC 2.3.1.179). Catalysed by 3-oxoacyl-[acyl-carrier-protein] synthase II: fabF.
(6) 3-Oxohexanoyl-[acp] <=> (3R)-3-Hydroxyhexanoyl-[acyl-carrier protein]. (3R)-3-Hydroxyhexanoyl-[acyl-carrier protein] + NADP+ <=> 3-Oxohexanoyl-[acp] + NADPH + H+ (R04953, EC 1.1.1.100). Catalysed by 3-oxoacyl-[acyl-carrier protein] reductase: fabG, K6V25_09575, K6V25_09645.
(7) (3R)-3-Hydroxyhexanoyl-[acyl-carrier protein] <=> trans-Hex-2-enoyl-[acp]. (3R)-3-Hydroxyhexanoyl-[acyl-carrier protein] <=> trans-Hex-2-enoyl-[acp] + H2O (R04954, EC 4.2.1.59). Catalysed by UDP-3-O-[3-hydroxymyristoyl] N-acetylglucosamine deacetylase / 3-hydroxyacyl-[acyl-carrier-protein] dehydratase: K6V25_08765.
(8) trans-Hex-2-enoyl-[acp] <=> Hexanoyl-[acp]. Hexanoyl-[acp] + NAD+ <=> trans-Hex-2-enoyl-[acp] + NADH + H+ (R04955, EC 1.3.1.9). Catalysed by enoyl-[acyl-carrier protein] reductase I: K6V25_08635; enoyl-[acyl-carrier protein] reductase II: K6V25_18675. Alternatively: Hexanoyl-[acp] + NADP+ <=> trans-Hex-2-enoyl-[acp] + NADPH + H+ (R04956, EC 1.3.1.10). Catalysed by enoyl-[acyl-carrier protein] reductase I: K6V25_08635.
(9) Hexanoyl-[acp] + Malonyl-[acyl-carrier protein] => 3-Oxooctanoyl-[acp]. Hexanoyl-[acp] + Malonyl-[acyl-carrier protein] <=> 3-Oxooctanoyl-[acp] + CO2 + Acyl-carrier protein (R04957, EC 2.3.1.179). Catalysed by 3-oxoacyl-[acyl-carrier-protein] synthase II: fabF.
(10) 3-Oxooctanoyl-[acp] <=> (3R)-3-Hydroxyoctanoyl-[acyl-carrier protein]. (3R)-3-Hydroxyoctanoyl-[acyl-carrier protein] + NADP+ <=> 3-Oxooctanoyl-[acp] + NADPH + H+ (R04536, EC 1.1.1.100). Catalysed by 3-oxoacyl-[acyl-carrier protein] reductase: fabG, K6V25_09575, K6V25_09645.
(11) (3R)-3-Hydroxyoctanoyl-[acyl-carrier protein] <=> trans-Oct-2-enoyl-[acp]. (3R)-3-Hydroxyoctanoyl-[acyl-carrier protein] <=> trans-Oct-2-enoyl-[acp] + H2O (R04537, EC 4.2.1.59). Catalysed by UDP-3-O-[3-hydroxymyristoyl] N-acetylglucosamine deacetylase / 3-hydroxyacyl-[acyl-carrier-protein] dehydratase: K6V25_08765.
(12) trans-Oct-2-enoyl-[acp] <=> Octanoyl-[acp]. Octanoyl-[acp] + NAD+ <=> trans-Oct-2-enoyl-[acp] + NADH + H+ (R04958, EC 1.3.1.9). Catalysed by enoyl-[acyl-carrier protein] reductase I: K6V25_08635; enoyl-[acyl-carrier protein] reductase II: K6V25_18675. Alternatively: Octanoyl-[acp] + NADP+ <=> trans-Oct-2-enoyl-[acp] + NADPH + H+ (R04959, EC 1.3.1.10). Catalysed by enoyl-[acyl-carrier protein] reductase I: K6V25_08635.
(13) Octanoyl-[acp] + Malonyl-[acyl-carrier protein] => 3-Oxodecanoyl-[acp]. Octanoyl-[acp] + Malonyl-[acyl-carrier protein] <=> 3-Oxodecanoyl-[acp] + CO2 + Acyl-carrier protein (R04960, EC 2.3.1.179). Catalysed by 3-oxoacyl-[acyl-carrier-protein] synthase II: fabF.
(14) 3-Oxodecanoyl-[acp] <=> (3R)-3-Hydroxydecanoyl-[acyl-carrier protein]. (3R)-3-Hydroxydecanoyl-[acyl-carrier protein] + NADP+ <=> 3-Oxodecanoyl-[acp] + NADPH (R04534, EC 1.1.1.100). Catalysed by 3-oxoacyl-[acyl-carrier protein] reductase: fabG, K6V25_09575, K6V25_09645.
(15) (3R)-3-Hydroxydecanoyl-[acyl-carrier protein] <=> trans-Dec-2-enoyl-[acp]. (3R)-3-Hydroxydecanoyl-[acyl-carrier protein] <=> trans-Dec-2-enoyl-[acp] + H2O (R04535, EC 4.2.1.59). Catalysed by UDP-3-O-[3-hydroxymyristoyl] N-acetylglucosamine deacetylase / 3-hydroxyacyl-[acyl-carrier-protein] dehydratase: K6V25_08765.
(16) trans-Dec-2-enoyl-[acp] <=> Decanoyl-[acp]. Decanoyl-[acp] + NAD+ <=> trans-Dec-2-enoyl-[acp] + NADH + H+ (R04961, EC 1.3.1.9). Catalysed by enoyl-[acyl-carrier protein] reductase I: K6V25_08635; enoyl-[acyl-carrier protein] reductase II: K6V25_18675. Alternatively: Decanoyl-[acp] + NADP+ <=> trans-Dec-2-enoyl-[acp] + NADPH + H+ (R04962, EC 1.3.1.10). Catalysed by enoyl-[acyl-carrier protein] reductase I: K6V25_08635.
(17) Decanoyl-[acp] + Malonyl-[acyl-carrier protein] => 3-Oxododecanoyl-[acp]. Decanoyl-[acp] + Malonyl-[acyl-carrier protein] <=> 3-Oxododecanoyl-[acp] + CO2 + Acyl-carrier protein (R04963, EC 2.3.1.179). Catalysed by 3-oxoacyl-[acyl-carrier-protein] synthase II: fabF.
(18) 3-Oxododecanoyl-[acp] <=> (3R)-3-Hydroxydodecanoyl-[acyl-carrier protein]. (3R)-3-Hydroxydodecanoyl-[acyl-carrier protein] + NADP+ <=> 3-Oxododecanoyl-[acp] + NADPH + H+ (R04964, EC 1.1.1.100). Catalysed by 3-oxoacyl-[acyl-carrier protein] reductase: fabG, K6V25_09575, K6V25_09645.
(19) (3R)-3-Hydroxydodecanoyl-[acyl-carrier protein] <=> trans-Dodec-2-enoyl-[acp]. (3R)-3-Hydroxydodecanoyl-[acyl-carrier protein] <=> trans-Dodec-2-enoyl-[acp] + H2O (R04965, EC 4.2.1.59). Catalysed by UDP-3-O-[3-hydroxymyristoyl] N-acetylglucosamine deacetylase / 3-hydroxyacyl-[acyl-carrier-protein] dehydratase: K6V25_08765.
(20) trans-Dodec-2-enoyl-[acp] <=> Dodecanoyl-[acyl-carrier protein]. Dodecanoyl-[acyl-carrier protein] + NAD+ <=> trans-Dodec-2-enoyl-[acp] + NADH + H+ (R04724, EC 1.3.1.9). Catalysed by enoyl-[acyl-carrier protein] reductase I: K6V25_08635; enoyl-[acyl-carrier protein] reductase II: K6V25_18675. Alternatively: Dodecanoyl-[acyl-carrier protein] + NADP+ <=> trans-Dodec-2-enoyl-[acp] + NADPH + H+ (R04725, EC 1.3.1.10). Catalysed by enoyl-[acyl-carrier protein] reductase I: K6V25_08635.
(21) Dodecanoyl-[acyl-carrier protein] + Malonyl-[acyl-carrier protein] => 3-Oxotetradecanoyl-[acp]. Dodecanoyl-[acyl-carrier protein] + Malonyl-[acyl-carrier protein] <=> 3-Oxotetradecanoyl-[acp] + CO2 + Acyl-carrier protein (R04726, EC 2.3.1.179). Catalysed by 3-oxoacyl-[acyl-carrier-protein] synthase II: fabF.
(22) 3-Oxotetradecanoyl-[acp] <=> (3R)-3-Hydroxytetradecanoyl-[acyl-carrier protein]. (3R)-3-Hydroxytetradecanoyl-[acyl-carrier protein] + NADP+ <=> 3-Oxotetradecanoyl-[acp] + NADPH + H+ (R04566, EC 1.1.1.100). Catalysed by 3-oxoacyl-[acyl-carrier protein] reductase: fabG, K6V25_09575, K6V25_09645.
(23) (3R)-3-Hydroxytetradecanoyl-[acyl-carrier protein] <=> trans-Tetradec-2-enoyl-[acp]. (3R)-3-Hydroxytetradecanoyl-[acyl-carrier protein] <=> trans-Tetradec-2-enoyl-[acp] + H2O (R04568, EC 4.2.1.59). Catalysed by UDP-3-O-[3-hydroxymyristoyl] N-acetylglucosamine deacetylase / 3-hydroxyacyl-[acyl-carrier-protein] dehydratase: K6V25_08765.
(24) trans-Tetradec-2-enoyl-[acp] <=> Tetradecanoyl-[acp]. Tetradecanoyl-[acp] + NAD+ <=> trans-Tetradec-2-enoyl-[acp] + NADH + H+ (R04966, EC 1.3.1.9). Catalysed by enoyl-[acyl-carrier protein] reductase I: K6V25_08635; enoyl-[acyl-carrier protein] reductase II: K6V25_18675. Alternatively: Tetradecanoyl-[acp] + NADP+ <=> trans-Tetradec-2-enoyl-[acp] + NADPH + H+ (R04967, EC 1.3.1.10). Catalysed by enoyl-[acyl-carrier protein] reductase I: K6V25_08635.
(25) Tetradecanoyl-[acp] + Malonyl-[acyl-carrier protein] => 3-Oxohexadecanoyl-[acp]. Tetradecanoyl-[acp] + Malonyl-[acyl-carrier protein] <=> 3-Oxohexadecanoyl-[acp] + CO2 + Acyl-carrier protein (R04968, EC 2.3.1.179). Catalysed by 3-oxoacyl-[acyl-carrier-protein] synthase II: fabF.
(26) 3-Oxohexadecanoyl-[acp] <=> (3R)-3-Hydroxypalmitoyl-[acyl-carrier protein]. (3R)-3-Hydroxypalmitoyl-[acyl-carrier protein] + NADP+ <=> 3-Oxohexadecanoyl-[acp] + NADPH + H+ (R04543, EC 1.1.1.100). Catalysed by 3-oxoacyl-[acyl-carrier protein] reductase: fabG, K6V25_09575, K6V25_09645.
(27) (3R)-3-Hydroxypalmitoyl-[acyl-carrier protein] <=> trans-Hexadec-2-enoyl-[acp]. (3R)-3-Hydroxypalmitoyl-[acyl-carrier protein] <=> trans-Hexadec-2-enoyl-[acp] + H2O (R04544, EC 4.2.1.59). Catalysed by UDP-3-O-[3-hydroxymyristoyl] N-acetylglucosamine deacetylase / 3-hydroxyacyl-[acyl-carrier-protein] dehydratase: K6V25_08765.
(28) trans-Hexadec-2-enoyl-[acp] <=> Hexadecanoyl-[acp]. Hexadecanoyl-[acp] + NAD+ <=> trans-Hexadec-2-enoyl-[acp] + NADH + H+ (R04969, EC 1.3.1.9). Catalysed by enoyl-[acyl-carrier protein] reductase I: K6V25_08635; enoyl-[acyl-carrier protein] reductase II: K6V25_18675. Alternatively: Hexadecanoyl-[acp] + NADP+ <=> trans-Hexadec-2-enoyl-[acp] + NADPH + H+ (R04970, EC 1.3.1.10). Catalysed by enoyl-[acyl-carrier protein] reductase I: K6V25_08635.

Fatty acid biosynthesis, initiation (module M00082, partly present)
(1) Acetyl-CoA <=> Malonyl-CoA. ATP + Acetyl-CoA + HCO3- <=> ADP + Orthophosphate + Malonyl-CoA (R00742, EC 6.4.1.2). Catalysed by acetyl-CoA carboxylase, biotin carboxylase subunit: accC (K6V25_20230).
(2) Malonyl-CoA => Malonyl-[acyl-carrier protein]. Malonyl-CoA + Acyl-carrier protein <=> CoA + Malonyl-[acyl-carrier protein] (R01626, EC 2.3.1.39). Catalysed by [acyl-carrier-protein] S-malonyltransferase: fabD (K6V25_15010).
(3) From the substrate of step 1: Acetyl-CoA => Acetyl-[acyl-carrier protein]. Reaction R01624.
(4) Acetyl-[acyl-carrier protein] + Malonyl-[acyl-carrier protein] => Acetoacetyl-[acp]. Reaction R04355 (fabF), as in step 1 of module M00083.
Alternative to steps 3-4: Acetyl-CoA + Malonyl-[acyl-carrier protein] => Acetoacetyl-[acp]. Acetyl-CoA + Malonyl-[acyl-carrier protein] <=> Acetoacetyl-[acp] + CoA + CO2 (R10707, EC 2.3.1.180). Catalysed by 3-oxoacyl-[acyl-carrier-protein] synthase III: K6V25_01430, K6V25_13340.

Further reactions
Hexadecanoic acid => Palmitoyl-CoA. ATP + Hexadecanoic acid + CoA <=> AMP + Palmitoyl-CoA + Diphosphate (R01280, EC 6.2.1.3). Catalysed by long-chain-fatty-acid---CoA ligase: K6V25_00055, K6V25_05810, K6V25_13230, K6V25_14185.
Acyl-[acyl-carrier protein] + Malonyl-[acyl-carrier protein] => 3-Oxoacyl-[acyl-carrier protein]. Acyl-[acyl-carrier protein] + Malonyl-[acyl-carrier protein] <=> 3-Oxoacyl-[acyl-carrier protein] + CO2 + Acyl-carrier protein (R02768, EC 2.3.1.179). Catalysed by 3-oxoacyl-[acyl-carrier-protein] synthase II: fabF.
3-Oxoacyl-[acyl-carrier protein] <=> (3R)-3-Hydroxyacyl-[acyl-carrier protein]. (3R)-3-Hydroxyacyl-[acyl-carrier protein] + NADP+ <=> 3-Oxoacyl-[acyl-carrier protein] + NADPH + H+ (R02767, EC 1.1.1.100). Catalysed by 3-oxoacyl-[acyl-carrier protein] reductase: fabG, K6V25_09575, K6V25_09645.
(3R)-3-Hydroxyacyl-[acyl-carrier protein] <=> trans-2,3-Dehydroacyl-[acyl-carrier protein]. (3R)-3-Hydroxyacyl-[acyl-carrier protein] <=> trans-2,3-Dehydroacyl-[acyl-carrier protein] + H2O (R10208, EC 4.2.1.59). Catalysed by UDP-3-O-[3-hydroxymyristoyl] N-acetylglucosamine deacetylase / 3-hydroxyacyl-[acyl-carrier-protein] dehydratase: K6V25_08765.
trans-2,3-Dehydroacyl-[acyl-carrier protein] <=> Acyl-[acyl-carrier protein]. Acyl-[acyl-carrier protein] + NAD+ <=> trans-2,3-Dehydroacyl-[acyl-carrier protein] + NADH + H+ (R01403, EC 1.3.1.9). Catalysed by enoyl-[acyl-carrier protein] reductase I: K6V25_08635; enoyl-[acyl-carrier protein] reductase II: K6V25_18675.
trans-2,3-Dehydroacyl-[acyl-carrier protein] <=> Acyl-[acyl-carrier protein]. Acyl-[acyl-carrier protein] + NADP+ <=> trans-2,3-Dehydroacyl-[acyl-carrier protein] + NADPH + H+ (R01404, EC 1.3.1.10). Catalysed by enoyl-[acyl-carrier protein] reductase I: K6V25_08635.
Hexadecanoyl-[acp] + Malonyl-[acyl-carrier protein] => 3-Oxostearoyl-[acp]. Hexadecanoyl-[acp] + Malonyl-[acyl-carrier protein] <=> 3-Oxostearoyl-[acp] + Acyl-carrier protein + CO2 (R07762, EC 2.3.1.179). Catalysed by 3-oxoacyl-[acyl-carrier-protein] synthase II: fabF.
3-Oxostearoyl-[acp] <=> (3R)-3-Hydroxyoctadecanoyl-[acyl-carrier protein]. 3-Oxostearoyl-[acp] + NADPH + H+ <=> (3R)-3-Hydroxyoctadecanoyl-[acyl-carrier protein] + NADP+ (R07763, EC 1.1.1.100). Catalysed by 3-oxoacyl-[acyl-carrier protein] reductase: fabG, K6V25_09575, K6V25_09645.
(2E)-Octadecenoyl-[acp] <=> Octadecanoyl-[acyl-carrier protein]. (2E)-Octadecenoyl-[acp] + NADH + H+ <=> Octadecanoyl-[acyl-carrier protein] + NAD+ (R07765, EC 1.3.1.9). Catalysed by enoyl-[acyl-carrier protein] reductase I: K6V25_08635; enoyl-[acyl-carrier protein] reductase II: K6V25_18675.
Long-chain fatty acid => Long-chain acyl-CoA. ATP + Long-chain fatty acid + CoA <=> AMP + Diphosphate + Long-chain acyl-CoA (R00390, EC 6.2.1.3). Catalysed by long-chain-fatty-acid---CoA ligase: K6V25_00055, K6V25_05810, K6V25_13230, K6V25_14185.

Modules complete in this genome
beta-Oxidation, acyl-CoA synthesis (M00086)
Fatty acid biosynthesis, elongation (M00083)
